A KEGG organism pathway
Organism: Rubrobacter radiotolerans (Prokaryotes > Bacteria > Actinomycetota > Rubrobacter)
Projected from a reference pathway through KEGG orthologs, so not all of it need apply to this organism.

Genes
* RradSPS_1328: secD: protein-export membrane protein SecD [K03072]
* RradSPS_1329: Protein-export membrane protein SecF [K03074]
* RradSPS_1956: preprotein translocase, SecE subunit [K03073]
* RradSPS_1780: secG: preprotein translocase, SecG subunit [K03075]
* RradSPS_1923: Preprotein translocase, SecY subunit [K03076]
* RradSPS_0497: membrane protein insertase, YidC/Oxa1 family [K03217]
* RradSPS_2770: Membrane protein insertase, YidC/Oxa1 family [K03217]
* RradSPS_1561: secA: preprotein translocase, SecA subunit [K03070; EC 7.4.2.8]
* RradSPS_1392: ftsY: signal recognition particle-docking protein FtsY [K03110]
* RradSPS_1393: ffh: signal recognition particle protein [K03106; EC 3.6.5.4]
* RradSPS_0991: mttA/Hcf106 family [K03116]
* RradSPS_1748: tatAE: twin arginine-targeting protein translocase, TatA/E family [K03116]
* RradSPS_1978: tatAE: twin arginine-targeting protein translocase, TatA/E family [K03116]
* RradSPS_1765: mttA/Hcf106 family [K03117]
* RradSPS_1747: tatC: twin arginine-targeting protein translocase TatC [K03118]

Name of this pathway: Bacterial secretion system - Rubrobacter radiotolerans
KEGG pathway rrd03070
Class: Environmental Information Processing > Membrane transport
